One subsystem of EMBL GEMs Sporanaerobacter acetigenes DSM 13106, a genome-scale metabolic model of Sporanaerobacter acetigenes DSM 13106: 19 reactions and 22 genes.
The model file names no subsystems; reactions are grouped by the subsystem or pathway that their identifiers have in BiGG, VMH, KEGG or MetaCyc, so a group may be only a fragment of its pathway.

1. Phosphoribosylaminoimidazole carboxylase (mutase rxn), EC 5.4.99.18
   5-amino-1-(5-phospho-D-ribosyl)imidazole-4-carboxylate <=> 5-phosphoribosyl-5-carboxyaminoimidazole  (cytosol)
   Genes: WP_072742552.1 or WP_072743869.1

2. Aspartate carbamoyltransferase, EC 2.1.3.2
   L-Aspartate + Carbamoyl phosphate => N-Carbamoyl-L-aspartate + H+ + Phosphate  (cytosol)
   Genes: WP_072744028.1 and WP_072744029.1

3. Dihydroorotase, EC 3.5.2.3
   (S)-Dihydroorotate + H2O <=> N-Carbamoyl-L-aspartate + H+  (cytosol)
   Genes: WP_072743485.1 or WP_072744030.1

4. CTP synthase (glutamine), EC 6.3.4.2
   ATP + L-Glutamine + H2O + UTP => ADP + CTP + L-Glutamate + 2 H+ + Phosphate  (cytosol)
   Genes: WP_072742795.1

5. Dihydroorotic acid (menaquinone-8)
   (S)-Dihydroorotate + Menaquinone 8 => Menaquinol 8 + Orotate  (cytosol)
   Genes: WP_072744032.1 and WP_072744033.1

6. Orotate phosphoribosyltransferase, EC 2.4.2.10
   Orotidine 5'-phosphate + Diphosphate <=> Orotate + 5-Phospho-alpha-D-ribose 1-diphosphate  (cytosol)
   Genes: WP_072744034.1

7. Glutamine phosphoribosyldiphosphate amidotransferase, EC 2.4.2.14
   L-Glutamine + H2O + 5-Phospho-alpha-D-ribose 1-diphosphate => L-Glutamate + Diphosphate + 5-Phospho-beta-D-ribosylamine  (cytosol)
   Genes: WP_072742551.1

8. Phosphoribosylglycinamide synthase, EC 6.3.4.13
   ATP + Glycine + 5-Phospho-beta-D-ribosylamine <=> ADP + N1-(5-Phospho-D-ribosyl)glycinamide + H+ + Phosphate  (cytosol)
   Genes: WP_072742547.1

9. Phosphoribosylglycinamide formyltransferase, EC 2.1.2.2
   10-Formyltetrahydrofolate + N1-(5-Phospho-D-ribosyl)glycinamide <=> N2-Formyl-N1-(5-phospho-D-ribosyl)glycinamide + H+ + 5,6,7,8-Tetrahydrofolate  (cytosol)
   Genes: WP_072742549.1

10. Phosphoribosylformylglycinamidine synthase, EC 6.3.5.3
   ATP + N2-Formyl-N1-(5-phospho-D-ribosyl)glycinamide + L-Glutamine + H2O => ADP + 2-(Formamido)-N1-(5-phospho-D-ribosyl)acetamidine + L-Glutamate + H+ + Phosphate  (cytosol)
   Genes: WP_072742553.1

11. Phosphoribosylaminoimidazole synthase, EC 6.3.3.1
   ATP + 2-(Formamido)-N1-(5-phospho-D-ribosyl)acetamidine => ADP + 5-amino-1-(5-phospho-D-ribosyl)imidazole + 2 H+ + Phosphate  (cytosol)
   Genes: WP_072742550.1

12. Phosphoribosylaminoimidazole carboxylase, EC 6.3.4.18
   5-amino-1-(5-phospho-D-ribosyl)imidazole + ATP + Bicarbonate => 5-phosphoribosyl-5-carboxyaminoimidazole + ADP + H+ + Phosphate  (cytosol)
   Genes: WP_072743869.1

13. Phosphoribosylaminoimidazolecarboxamide formyltransferase, EC 2.1.2.3
   10-Formyltetrahydrofolate + 5-Amino-1-(5-Phospho-D-ribosyl)imidazole-4-carboxamide <=> 5-Formamido-1-(5-phospho-D-ribosyl)imidazole-4-carboxamide + 5,6,7,8-Tetrahydrofolate  (cytosol)
   Genes: WP_072742548.1

14. IMP dehydrogenase, EC 1.1.1.205
   H2O + IMP + NAD+ => H+ + NADH + Xanthosine 5'-phosphate  (cytosol)
   Genes: WP_072742593.1 or WP_072743953.1

15. GMP synthase, EC 6.3.5.2
   ATP + L-Glutamine + H2O + Xanthosine 5'-phosphate => AMP + L-Glutamate + GMP + 2 H+ + Diphosphate  (cytosol)
   Genes: WP_072742915.1

16. Guanylate kinase  GMPdATP, EC 2.7.4.8
   DATP + GMP <=> DADP + GDP  (cytosol)
   Genes: WP_072744523.1

17. Orotidine-5'-phosphate decarboxylase, EC 4.1.1.23
   H+ + Orotidine 5'-phosphate => CO2 + UMP  (cytosol)
   Genes: WP_072744031.1

18. Phosphoribosylaminoimidazolesuccinocarboxamide synthase, EC 6.3.2.6
   5-amino-1-(5-phospho-D-ribosyl)imidazole-4-carboxylate + L-Aspartate + ATP => (S)-2-[5-Amino-1-(5-phospho-D-ribosyl)imidazole-4-carboxamido]succinate + ADP + H+ + Phosphate  (cytosol)
   Genes: WP_072744941.1

19. Adenylosuccinate lyase, EC 4.3.2.2
   (S)-2-[5-Amino-1-(5-phospho-D-ribosyl)imidazole-4-carboxamido]succinate <=> 5-Amino-1-(5-Phospho-D-ribosyl)imidazole-4-carboxamide + Fumarate  (cytosol)

Genes: WP_072742548.1, WP_072743869.1, WP_072742552.1, WP_072744028.1, WP_072744029.1, WP_072742795.1, WP_072744032.1, WP_072744033.1, WP_072743485.1, WP_072744030.1, WP_072742549.1, WP_072744523.1, WP_072742551.1, WP_072742915.1, WP_072742593.1, WP_072743953.1, WP_072744031.1, WP_072744034.1, WP_072742547.1, WP_072742550.1, WP_072744941.1, WP_072742553.1

Subsystem: Purine and Pyrimidine Biosynthesis